Organism: Laticauda laticaudata. Proteins placed by automatic annotation (unreviewed entries).

Sub-pathway: IMP from AMP
Step 1 of 1: AMP deaminase (EC 3.5.4.6). Genes: AMPD1 (A0A8C5RG58), AMPD2 (A0A8C5SN48)
  AMP + H2O + H(+) = IMP + NH4(+) [RHEA:14777]

Sub-pathway: IMP from hypoxanthine
Step 1 of 1: hypoxanthine phosphoribosyltransferase (EC 2.4.2.8). Genes: HPRT1 (A0A8C5RF99)
  IMP + diphosphate = hypoxanthine + 5-phospho-alpha-D-ribose 1-diphosphate [RHEA:17973]
  GMP + diphosphate = guanine + 5-phospho-alpha-D-ribose 1-diphosphate [RHEA:25424]

Not placed at a step:
Other members. Genes: AMPD3 (A0A8C5SDN9)

Pathway: IMP biosynthesis via salvage pathway (purine metabolism) in Laticauda laticaudata.
